Glycine biosynthesis in Rickettsia philipii str. 364D

Class: Amino-acid biosynthesis. Proteins placed by automatic annotation (unreviewed entries).

Sub-pathway: glycine from L-serine
Step 1 of 1: glycine hydroxymethyltransferase (EC 2.1.2.1). Genes: glyA (RSA_06345, H6PV50)
  (6R)-5,10-methylene-5,6,7,8-tetrahydrofolate + glycine + H2O = (6S)-5,6,7,8-tetrahydrofolate + L-serine [RHEA:15481]
